Organism: Dianthus caryophyllus
Source: CarnationCyc enzyme list, placed on PMN pathways by enzyme name (computationally predicted pathway/genome database)

Steps:
1. an acyl-[acyl-carrier protein] + H2O => a fatty acid + a soluble [acyl-carrier protein] + H+ (EC 3.1.2.14)
   enzyme: acyl-[acp] thioesterase, encoded by DCA35168, DCA35170, DCA35171, DCA6007, DCA36058, DCA61033, DCA55992, DCA40104, DCA56981, DCA15431

Genes (10): DCA35168, DCA35170, DCA35171, DCA6007, DCA36058, DCA61033, DCA55992, DCA40104, DCA56981, DCA15431

The pathway described above is: acyl-[acyl-carrier protein] thioesterase pathway

Identifier: PWY-5142
Synonyms: acyl-ACP thioesterase pathway; acyl-[acp] thioesterase pathway
Pathway class: Fatty Acid and Lipid Biosynthesis
Linked pathways: a fatty acid -> long-chain fatty acid activation
Evidence in the reference record: computational

Summary (from the reference record of this pathway):
Acyl-ACP thioesterase releases free fatty acids from Acyl-ACPs, synthesized from de novo fatty acid biosynthesis (see fatty acid elongation -- saturated). The reaction terminates fatty acid biosynthesis. In plants, fatty acid biosynthesis occurs in the plastid and thus requires plastid-localized acyl-ACP thioesterases. The main products of acyl-ACP thioesterase are oleate (C18:0) and to a lesser extent palmitate (C16:0) in the vegetative tissues of all plants. The released free fatty acids are re-esterified to coenzyme A in the plastid envelope and exported out of plastid. There are two isoforms of acyl-ACP thioesterase, FatA and FatB. Substrate specificity of these isoforms determines the chain length and level of saturated fatty acids in plants. The highest activity of FatA is with C18:1-ACP. FatA has very low activities towards other acyl-ACPs when compared with C18:1-ACP. FatB has highest activity with C16:0-ACP. It also has significant high activity with C18:1-ACP, followed by C18:0-ACP and C16:1-ACP. Kinetics studies of FatA and FatB indicate that their substrate specificities with different acyl-ACPs came from the Kcat values, rather than from Km. Km values of the two isoforms with different substrates are similar, in the micromolar order. Domain swapping of FatA and FatB indicates the N-terminus of the isoforms determines their substrate specificities[PMID 12061798]. For those plants which predominantly accumulate medium-chain length saturated fatty acids in seeds, they evolved with specialized FatB and/or FatA thioesterases[PMID 11337402]. For example, laurate (12:0) is the predominant seed oil in coconut. Correspondingly, the medium-chain specific acyl-ACP thioesterase activity was detected in coconut seeds.
